Organism: Caldimicrobium thiodismutans. Proteins placed by automatic annotation (unreviewed entries).

Sub-pathway: D-glycero-alpha-D-manno-heptose 7-phosphate and D-glycero-beta-D-manno-heptose 7-phosphate from sedoheptulose 7-phosphate
Step 1 of 1: D-sedoheptulose-7-phosphate isomerase (EC 5.3.1.28). Genes: gmhA (THC_1415, A0A0U5ANW1)
  2 D-sedoheptulose 7-phosphate = D-glycero-alpha-D-manno-heptose 7-phosphate + D-glycero-beta-D-manno-heptose 7-phosphate [RHEA:27489]

Pathway: D-glycero-D-manno-heptose 7-phosphate biosynthesis (carbohydrate biosynthesis) in Caldimicrobium thiodismutans.
